Isolated in Ovis aries
Subsystem of 9940 (GEMsforTrophicLevels), a genome-scale metabolic model of Ovis aries. It holds 148 reactions and 934 genes.

1. HMR_0024
   fatty acid-ligands + PPARA → activation-ppara  (nucleus)
   Genes: (TBL1XR1 and NCOR2 and NCOR1 and HDAC3 and ENSOARG00020023008) or (NCOA2 and NCOA3 and CREBBP) or (NCOR2 and SIN3A) or (NCOR1 and SIN3A) or (NCOR2 and NCOR1 and HDAC3 and SIN3A) or FABP1 or RXRA or PPARA or ENSOARG00020002357 or CARM1 or CHD9 or ENSOARG00020008773 or NR1D1 or ANKRD1 or NCOA6 or SIN3B or MED1 or SMARCD3 or RORA or NCOA1

2. Carboxylesterase, EC 3.1.1.1, 3.1.1.84, 3.1.1.56
   cocaine + H2O → benzoate + ecgonine-methyl ester + H+  (cytosol)
   Genes: ENSOARG00020017319 or CES2 or CES3 or ENSOARG00020021084 or CES5A or ENSOARG00020024388 or ENSOARG00020024411 or ENSOARG00020024435

3. HMR_8645, EC 3.1.1.84
   cocaine + H2O → benzoate + ecgonine-methyl ester + H+  (endoplasmic reticulum)
   Genes: CES2

4. HMR_8648, EC 3.1.1.3
   ecgonine-methyl ester + H2O → ecgonine + H+ + methanol  (endoplasmic reticulum)
   Genes: ENSOARG00020003641 or ENSOARG00020003670

5. HMR_1404
   8-peroxy-docosahexaenoate + H+ ⇌ DHA + O2-  (cytosol)
   Evidence: PMID 10694406

6. HMR_1403
   7-peroxy-docosahexaenoate + H+ ⇌ DHA + O2-  (cytosol)
   Evidence: PMID 10694406

7. HMR_1405
   DHA + O2- → 10-peroxy-docosahexaenoate + H+  (cytosol)
   Evidence: PMID 10694406

8. HMR_1415
   10-peroxy-docosahexaenoate + ascorbate + O2 → 14-hydroperoxy-H4-neuroprostane + monodehydroascorbate  (cytosol)
   Evidence: PMID 12088281, 10694406

9. HMR_1428
   14-hydroperoxy-H4-neuroprostane + ascorbate ⇌ 14-hydroxy-E4-neuroprostane + dehydroascorbic acid + H2O  (cytosol)
   Evidence: PMID 12088281, 10694406

10. HMR_1420
   7-hydroperoxy-H4-neuroprostane + ascorbate ⇌ 7-hydroxy-E4-neuroprostane + dehydroascorbic acid + H2O  (cytosol)
   Evidence: PMID 10694406, 12088281

11. HMR_1421
   7-hydroperoxy-H4-neuroprostane + ascorbate ⇌ 7-hydroxy-D4-neuroprostane + dehydroascorbic acid + H2O  (cytosol)
   Evidence: PMID 12088281, 10694406

12. HMR_1422
   10-hydroperoxy-H4-neuroprostane + ascorbate ⇌ 10-hydroxy-E4-neuroprostane + dehydroascorbic acid + H2O  (cytosol)
   Evidence: PMID 12088281, 10694406

13. HMR_1423
   10-hydroperoxy-H4-neuroprostane + ascorbate ⇌ 10-hydroxy-D4-neuroprostane + dehydroascorbic acid + H2O  (cytosol)
   Evidence: PMID 12088281, 10694406

14. HMR_1424
   11-hydroperoxy-H4-neuroprostane + ascorbate ⇌ 11-hydroxy-E4-neuroprostane + dehydroascorbic acid + H2O  (cytosol)
   Evidence: PMID 10694406, 12088281

15. HMR_1425
   11-hydroperoxy-H4-neuroprostane + ascorbate ⇌ 11-hydroxy-D4-neuroprostane + dehydroascorbic acid + H2O  (cytosol)
   Evidence: PMID 12088281, 10694406

16. HMR_1426
   13-hydroperoxy-H4-neuroprostane + ascorbate ⇌ 13-hydroxy-E4-neuroprostane + dehydroascorbic acid + H2O  (cytosol)
   Evidence: PMID 12088281, 10694406

17. HMR_1429
   14-hydroperoxy-H4-neuroprostane + ascorbate ⇌ 14-hydroxy-D4-neuroprostane + dehydroascorbic acid + H2O  (cytosol)
   Evidence: PMID 12088281, 10694406

18. HMR_1432
   20-hydroperoxy-H4-neuroprostane + ascorbate ⇌ 20-hydroxy-D4-neuroprostane + dehydroascorbic acid + H2O  (cytosol)
   Evidence: PMID 12088281, 10694406

19. HMR_1433
   20-hydroperoxy-H4-neuroprostane + ascorbate ⇌ 20-hydroxy-E4-neuroprostane + dehydroascorbic acid + H2O  (cytosol)
   Evidence: PMID 12088281, 10694406

20. HMR_9542, EC 1.14.17.3
   dehydroascorbic acid + H2O + peptidylamidoglycolate ⇌ ascorbate + O2 + peptidylglycine  (cytosol)
   Genes: PAM

21. HMR_1406
   11-peroxy-docosahexaenoate + H+ ⇌ DHA + O2-  (cytosol)
   Evidence: PMID 10694406

22. HMR_1407
   14-peroxy-docosahexaenoate + H+ ⇌ DHA + O2-  (cytosol)
   Evidence: PMID 10694406

23. HMR_1408
   16-peroxy-docosahexaenoate + H+ ⇌ DHA + O2-  (cytosol)
   Evidence: PMID 10694406

24. HMR_1409
   17-peroxy-docosahexaenoate + H+ ⇌ DHA + O2-  (cytosol)
   Evidence: PMID 10694406

25. HMR_1410
   2 DHA + 3 O2 → 11-peroxy-docosahexaenoate + 4-hydroperoxy-H4-neuroprostane + H+  (cytosol)
   Evidence: PMID 12088281, 10694406

26. HMR_1418
   4-hydroperoxy-H4-neuroprostane + 2 H+ ⇌ 4-hydroxy-D4-neuroprostane + H2O  (cytosol)
   Evidence: PMID 12088281, 10694406

27. HMR_1419
   4-hydroperoxy-H4-neuroprostane + 2 H+ ⇌ 4-hydroxy-E4-neuroprostane + H2O  (cytosol)
   Evidence: PMID 12088281, 10694406

28. HMR_1411
   2 DHA + 3 O2 → 11-peroxy-docosahexaenoate + 7-hydroperoxy-H4-neuroprostane + H+  (cytosol)
   Evidence: PMID 12088281, 10694406

29. HMR_1412
   2 DHA + 3 O2 → 10-hydroperoxy-H4-neuroprostane + 14-peroxy-docosahexaenoate + H+  (cytosol)
   Evidence: PMID 12088281, 10694406

30. HMR_1413
   2 DHA + 3 O2 → 11-hydroperoxy-H4-neuroprostane + 7-peroxy-docosahexaenoate + H+  (cytosol)
   Evidence: PMID 12088281, 10694406

31. HMR_1414
   2 DHA + 3 O2 → 13-hydroperoxy-H4-neuroprostane + 17-peroxy-docosahexaenoate + H+  (cytosol)
   Evidence: PMID 12088281, 10694406

32. HMR_1427
   13-hydroperoxy-H4-neuroprostane + 2 H+ ⇌ 13-hydroxy-D4-neuroprostane + H2O  (cytosol)
   Evidence: PMID 12088281, 10694406

33. HMR_1416
   2 DHA + 3 O2 → 14-peroxy-docosahexaenoate + 17-hydroperoxy-H4-neuroprostane + H+  (cytosol)
   Evidence: PMID 12088281, 10694406

34. HMR_1430
   17-hydroperoxy-H4-neuroprostane + 2 H+ ⇌ 17-hydroxy-E4-neuroprostane + H2O  (cytosol)
   Evidence: PMID 12088281, 10694406

35. HMR_1431
   17-hydroperoxy-H4-neuroprostane + 2 H+ ⇌ 17-hydroxy-D4-neuroprostane + H2O  (cytosol)
   Evidence: PMID 12088281, 10694406

36. HMR_1417
   2 DHA + 3 O2 → 16-peroxy-docosahexaenoate + 20-hydroperoxy-H4-neuroprostane + H+  (cytosol)
   Evidence: PMID 12088281, 10694406

37. HMR_9464, EC 3.2.1.3, 3.2.1.10
   dextrin + H2O → dextrin(n-1) + glucose  (cytosol)
   Genes: MGAM or SI or KANSL3 or EIF4EBP3 or SAP130 or SETD5

38. HMR_9465, EC 3.2.1.10
   H2O + isomaltose → 2 glucose  (extracellular)
   Genes: SI
   Evidence: PMID 17194452

39. HMR_9466, EC 2.7.1.-
   1-deoxy-1-(N6-lysino)-D-fructose + ATP ⇌ ADP + fructoselysine-3-phosphate + H+  (cytosol)
   Genes: FN3KRP or FN3K or ENSOARG00020020968 or FGGY
   Evidence: PMID 11016445

40. HMR_9467, EC 2.7.1.-
   ADP + fructoseglycine-ketone-3-phosphate + H+ ⇌ ATP + fructoseglycine  (cytosol)
   Genes: FN3KRP or FN3K or ENSOARG00020020968 or FGGY
   Evidence: PMID 11016445

41. HMR_9468, EC 3.4.24.16
   H2O + neurotensin → neurotensin 1-10 + neurotensin 11-13  (cytosol)
   Genes: NLN
   Evidence: PMID 11284698, 9257187, 8869556

42. HMR_9469, EC 3.4.24.15
   dynorphin A-(1-8) + H2O → dynorphin A-(1-5) + dynorphin A-(6-8)  (cytosol)
   Genes: THOP1
   Evidence: PMID 11284698, 8373360

43. HMR_9470, EC 1.1.1.14
   H+ + L-sorbose + NADH ⇌ L-iditol + NAD+  (cytosol)
   Genes: SORD
   Evidence: PMID 6870831

44. HMR_9471, EC 3.1.4.37
   2,3-cyclic-UMP + H2O → 3-UMP + H+  (cytosol)
   Genes: ENSOARG00020003531
   Evidence: PMID 12225906

45. HMR_9472, EC 3.4.14.9
   H2O + neuromedin B → neuromedin B(1-3) + neuromedin B(4-10)  (cytosol)
   Genes: TPP1
   Evidence: PMID 12038963

46. HMR_9473, EC 3.4.17.1, 3.4.17.5
   H2O + neuromedin N → leucine + neuromedin N(1-4)  (cytosol)
   Genes: CPA5 or CPA1 or CPA3 or CPA6
   Evidence: PMID 1309362

47. HMR_9474, EC 2.1.1.6
   hippurate + SAM → H+ + O-methylhippurate + SAH  (cytosol)
   Genes: COMT or LRRC51 or TOMT
   Evidence: PMID 4436409

48. HMR_9475, EC 3.4.21.35
   2 H2O + somatostatin → alanine + glycine + somatostatin fragment 3-14  (cytosol)
   Genes: KLK1
   Evidence: PMID 9355730

49. Hydrolysis of Alanylalanine
   H2O + D-alanyl-D-alanine ⇌ 2 alanine  (cytosol)
   Genes: CNDP1 or CNDP2
   Evidence: PMID 6993048, 4919261, 20178671, 12473676

50. HMR_9476, EC 3.4.19.6
   H2O + TRH → 5-oxoproline + histidyl-prolinamide  (cytosol)
   Genes: TRHDE
   Evidence: PMID 10491199

51. HMR_9477, EC 3.4.15.1
   H2O + N-acetyl-seryl-aspartyl-lysyl-proline → lysyl-proline + N-acetyl-seryl-aspartate  (cytosol)
   Genes: ACE
   Evidence: PMID 11244003

52. HMR_9478, EC 3.4.15.-
   beta-casomorphin + H2O → beta-casomorphin (1-6) + isoleucine  (cytosol)
   Genes: ACE2
   Evidence: PMID 10969042, 11815627

53. HMR_9479, EC 3.4.15.-
   H2O + neocasomorphin → isoleucine + neocasomorphin (1-5)  (cytosol)
   Genes: ACE2
   Evidence: PMID 10969042, 11815627

54. HMR_9480, EC 3.4.15.-
   apelin-13 + H2O → apelin-(1-12) + phenylalanine  (cytosol)
   Genes: ACE2
   Evidence: PMID 11815627, 10969042, 11384769

55. HMR_9481, EC 3.4.21.39
   2 H2O + kinetensin → kinetensin 1-7 + leucine + phenylalanine  (cytosol)
   Genes: ENSOARG00020024498 or ENSOARG00020024554 or ENSOARG00020024729 or ENSOARG00020024767
   Evidence: PMID 1800960

56. HMR_9482, EC 3.4.17.1, 3.4.17.5
   H2O + kinetensin → kinetensin 1-8 + leucine  (cytosol)
   Genes: CPA5 or CPA1 or CPA3 or CPA6
   Evidence: PMID 1800960

57. HMR_9484, EC 3.6.1.17
   H2O + P1,P4-bis(5-guanosyl)-tetraphosphate → GMP + GTP + 2 H+  (cytosol)
   Genes: NUDT2 or ENSOARG00020020386

58. HMR_9485, EC 3.2.1.14
   chitin + H2O → chitin(n-1) + N-acetylglucosamine  (cytosol)
   Genes: CHI3L1 or MANSC1 or CHIA

59. HMR_9548, EC 3.1.4.45
   glycoprotein-N-acetyl-D-glucosaminyl-phospho-D-mannose + H2O ⇌ glycoprotein-phospho-D-mannose + N-acetylglucosamine  (cytosol)
   Genes: NAGPA

60. HMR_9487, EC 2.4.2.30
   (ADP-D-ribosyl)n+1-acceptor + NAD+ ⇌ (ADP-D-ribosyl)n-acceptor + H+ + nicotinamide  (cytosol)
   Genes: (TNKS2 and ENSOARG00020024333) or TIPARP or ZC3HAV1 or PKM or PARP8 or PARP16 or PARP10 or PARP9 or PARP11 or PARP2 or PARP1 or PARP3

61. HMR_9490, EC 3.1.2.15
   H2O + ubiquitin C terminal thiolester → H+ + thiol + ubiquitin  (cytosol)
   Genes: USP18 or USP34 or USP20 or ENSOARG00020002722 or USP16 or USP30 or USP8 or USP45 or CYLD or USP40 or USP37 or USP14 or USP10 or USP3 or STAMBPL1 or USP13 or STAMBP or USP38 or USP36 or USP47 or USP12 or USP46 or USP27X or USP7 or USP44 or USP2 or USP49 or ENSOARG00020016144 or USP9X or USP15 or USP33 or OTUD5 or USP21 or USP48 or USP24 or USP43 or ENSOARG00020020355 or USP4 or USP19 or USP28 or USP5 or USP31 or ENSOARG00020024810 or USP35 or USP1 or USP22

62. HMR_9491, EC 6.3.2.19
   [protein]-L-lysine + ATP + ubiquitin → [protein]-N-ubiquityllysine + AMP + PPi  (cytosol)
   Genes: (RNF20 and RNF40) or (SAE1 and UBA2) or (RNF2 and RING1) or MARCHF9 or ENSOARG00020000266 or ENSOARG00020000682 or CNOT4 or UBE2F or ENSOARG00020002036 or CBLB or ENSOARG00020002632 or BIRC6 or RNF41 or ENSOARG00020003035 or FANCL or RNF115 or ENSOARG00020003281 or HACE1 or ENSOARG00020003319 or UBE3A or UBE3B or RCHY1 or ENSOARG00020003436 or ENSOARG00020003450 or ENSOARG00020003473 or ENSOARG00020003494 or ENSOARG00020003600 or MARCHF3 or ENSOARG00020003711 or HECTD3 or UBR3 or DZIP3 or UBE2S or SIAH2 or RNF13 or HECTD1 or TRIM32 or CBLC or HLTF or ENSOARG00020005714 or RNF180 or ENSOARG00020006018 or MGRN1 or HUWE1 or ENSOARG00020006845 or ENSOARG00020006852 or ENSOARG00020006856 or ENSOARG00020006882 or HERC4 or ENSOARG00020007462 or HERC1 or TRIP12 or TRIM63 or NRF1 or RNF25 or RNF216 or UBR4 or NEURL1 or UBE2R2 or HECW2 or UBE4A or HECW1 or UHRF2 or RNF31 or WWP2 or HECTD2 or ENSOARG00020010917 or RAD18 or UBE2M or CCNB1IP1 or UBE2J2 or RNF126 or ZNRF2 or RNF149 or MYCBP2 or ENSOARG00020012200 or ENSOARG00020012211 or RNF139 or ENSOARG00020012658 or UHRF1 or ENSOARG00020012962 or MARCHF5 or ITCH or RNF130 or ENSOARG00020013505 or NHLRC1 or SH3RF1 or UBE2W or SHPRH or SMURF2 or ENSOARG00020014400 or UBE2O or CBL or UBE2D4 or MARCHF11 or ENSOARG00020015041 or UBE2C or TTC3 or HERC2 or ENSOARG00020016165 or ENSOARG00020016254 or ENSOARG00020016273 or SYVN1 or UBA1 or UBR2 or UBE4B or UBR7 or ENSOARG00020016886 or ENSOARG00020017004 or TRIM11 or RAG1 or ENSOARG00020017757 or MARCHF7 or BRAP or LRSAM1 or ENSOARG00020018276 or RFWD3 or ENSOARG00020018462 or ENSOARG00020018480 or ENSOARG00020018520 or UBR1 or UBA7 or ZNRF1 or NEURL1B or RNF19B or RNF14 or RNF123 or UBE2E3 or ENSOARG00020019388 or ENSOARG00020019414 or STUB1 or UBE2Q2 or PJA2 or SH3RF2 or ENSOARG00020020407 or RNF217 or UBE2E2 or ENSOARG00020020608 or ENSOARG00020020673 or TRIM33 or UBE2T or UBR5 or ENSOARG00020020993 or CHFR or ENSOARG00020021559 or ENSOARG00020021716 or UBA3 or MYLIP or MARCHF10 or RNF19A or UBE3C or SMURF1 or UBE2B or UBE2Z or ENSOARG00020022816 or RNF128 or MARCHF8 or ENSOARG00020023306 or UBE2QL1 or NEDD4 or MID1 or HERC3 or BARD1 or MUL1 or UBE2K or AMFR or NEDD4L or RNF8 or ENSOARG00020024339 or ENSOARG00020024542 or ENSOARG00020024558 or RBBP6 or ENSOARG00020025214 or ENSOARG00020025348 or ENSOARG00020025353 or MARCHF4 or MKRN2 or UBE2U or MIB1 or ENSOARG00020026037 or PRKN or TRAF7 or UBE2I

63. HMR_9492, EC 5.2.1.8
   peptidylproline-(omega=0) ⇌ peptidylproline-(omega=180)  (cytosol)
   Genes: (PPWD1 and PPIL3 and ENSOARG00020024082 and PPIE) or PPIH or PIN1 or FKBP11 or ENSOARG00020002165 or FKBP8 or PPIG or ENSOARG00020004788 or FKBP10 or CWC27 or ENSOARG00020005868 or PPIC or FKBP9 or ENSOARG00020006995 or ENSOARG00020007061 or PPIL6 or FKBP14 or FKBP4 or ENSOARG00020012418 or ENSOARG00020014449 or ENSOARG00020016172 or ENSOARG00020016451 or PPIL4 or FKBP1B or ENSOARG00020020365 or FKBP7 or NKTR or FKBP6 or FKBP5 or ENSOARG00020023225 or PPIB or PIN4 or PPIL2 or ENSOARG00020026220

64. HMR_9495, EC 2.3.1.48
   CoA + H+ + histone-N6-acetyl-L-lysine ⇌ acetyl-CoA + histone-L-lysine  (cytosol)
   Genes: (NCOA3 and CREBBP) or KAT2B or HAT1 or KAT2A or KAT6B or ELP3 or KAT7 or CLOCK or GTF3C4 or KAT5 or NCOA1 or KAT8 or EP300 or OGA or KAT6A

65. HMR_9527, EC 2.3.1.5
   acetanilide + CoA ⇌ acetyl-CoA + aniline  (cytosol)
   Genes: ENSOARG00020016997

66. HMR_9496, EC 2.3.2.13
   [protein]-L-glutamine + alkylamine → [protein]-N5-alkylglutamine + NH4+  (cytosol)
   Genes: TGM5 or TGM7 or TGM6 or TGM1 or TGM3 or TGM2 or F13B or F13A1

67. HMR_9497, EC 3.6.1.29
   apppA + H2O → ADP + AMP + 2 H+  (cytosol)
   Genes: FHIT

68. HMR_9499, EC 3.1.2.22
   H2O + S-palmitoylprotein → [protein]-L-cysteine + H+ + palmitate  (cytosol)
   Genes: PPT2 or EGFL8 or PPT1

69. HMR_9500, EC 2.1.1.77
   [protein]-L-isoaspartate-methyl ester + H+ + SAH ⇌ [protein]-L-isoaspartate + SAM  (cytosol)
   Genes: PCMT1

70. HMR_9501, EC 1.6.2.4
   2 ferrocytochrome C + H+ + NADP+ ⇌ 2 ferricytochrome C + NADPH  (cytosol)
   Genes: ENSOARG00020023488

71. HMR_9502, EC 3.4.21.26
   H2O + oxytocin → glycinamide + H+ + oxytocin 1-8  (cytosol)
   Genes: PREP

72. HMR_9503, EC 2.7.11.14
   ATP + rhodopsin → ADP + phosphorhodopsin  (cytosol)
   Genes: GRK1 or GRK7

73. HMR_9504, EC 2.1.1.67
   6-methylmercaptopurine + H+ + SAH ⇌ SAM + thiopurine  (cytosol)
   Genes: TPMT

74. HMR_9505, EC 6.3.2.25
   ADP + alpha tubulin + H+ + Pi ⇌ ATP + detyrosinated alpha-tubulin + tyrosine  (cytosol)
   Genes: ENSOARG00020001816 or TTLL10 or BRPF1

75. HMR_9506, EC 3.1.3.32
   3-phosphopolynucleotide + H2O → Pi + polynucleotide  (cytosol)
   Genes: PNKP

76. HMR_9507, EC 3.1.3.33
   5-phosphopolynucleotide + H2O → Pi + polynucleotide  (cytosol)
   Genes: RNGTT

77. HMR_9508, EC 2.7.7.50
   (5)ppPur-mRNA + GTP ⇌ G(5)pppR-RNA + PPi  (cytosol)
   Genes: RNGTT

78. HMR_9509, EC 2.1.1.56
   G(5)pppR-RNA + SAM ⇌ m7G(5')pppR-RNA + SAH  (cytosol)
   Genes: ENSOARG00020006224 or ENSOARG00020024610

79. HMR_9510, EC 2.1.1.57
   H+ + m7G(5')pppRm-RNA (mRNA containing a 2'-O-methylpurine cap) + SAH ⇌ m7G(5')pppR-RNA + SAM  (cytosol)
   Genes: CMTR1

80. HMR_9511, EC 2.1.1.62
   H+ + m7G(5')pppm6Am (mRNA containing an N6,2'-O-dimethyladenosine cap) + SAH ⇌ m7G(5')pppAm + SAM  (cytosol)
   Genes: METTL3

81. HMR_9512, EC 2.3.1.97
   CoA + N-tetradecanoylglycylpeptide ⇌ glycylpeptide + myristoyl-CoA  (cytosol)
   Genes: ENSOARG00020004548 or NMT1

82. HMR_9513, EC 3.5.3.18
   H2O + NG,NG-dimethyl-L-arginine → citrulline + dimethylamine  (cytosol)
   Genes: DDAH1 or DDAH2

83. HMR_9514, EC 1.14.13.8
   NADPH + O2 + trimethylamine → H2O + NADP+ + trimethylamine-N-oxide  (cytosol)
   Genes: FMO5 or FMO3 or FMO2 or FMO1 or FMO4

84. HMR_9515, EC 3.1.1.53
   H2O + N-acetyl-O-acetylneuraminate → acetate + N-acetylneuraminate  (cytosol)
   Genes: SIAE

85. HMR_9518, EC 2.4.2.29
   guanine + tRNA-queuine ⇌ queuine + tRNA-guanine  (cytosol)
   Genes: QTRT2 or QTRT1

86. HMR_9519, EC 2.1.1.214, 2.1.1.215, 2.1.1.216
   H+ + SAH + tRNA containing N2-methylguanine ⇌ SAM + tRNA-guanine  (cytosol)
   Genes: TRMT1L or TRMT1 or TRMT11

87. HMR_9520, EC 2.1.1.33
   SAH + tRNA containing N7-methylguanine ⇌ SAM + tRNA-guanine  (cytosol)
   Genes: METTL1

88. HMR_9521, EC 2.8.1.-
   H+ + SAH + tRNA containing 5-methylaminomethyl-2-thiouridylate ⇌ SAM + tRNA containing 5-aminomethyl-2-thiouridine  (cytosol)
   Genes: TRMU

89. HMR_9522, EC 3.1.1.29
   H2O + N-substituted aminoacyl tRNA → N-substituted amino acid + tRNA  (cytosol)
   Genes: MRPL58 or ENSOARG00020013039 or PTRH1

90. HMR_9523, EC 2.5.1.75
   PPi + tRNA containing 6-isopentenyladenosine ⇌ dimethylallyl-PP + tRNA  (cytosol)
   Genes: TRIT1

91. HMR_9524, EC 5.4.99.12
   tRNA-pseudouridine ⇌ tRNA-uridine  (cytosol)
   Genes: PUS1

92. HMR_9525, EC 2.1.1.137
   arsenite + SAM ⇌ H+ + methylarsonate + SAH  (cytosol)
   Genes: AS3MT

93. HMR_9528, EC 2.7.11.15
   [beta-adrenergic-receptor] + ATP + H+ → ADP + phospho-[beta adrenergic receptor]  (cytosol)
   Genes: GRK3 or GRK2

94. HMR_9529, EC 3.5.1.28
   H2O + N-acetylmuramoyl-ala → alanine + N-acetylmuramate  (cytosol)
   Genes: PGLYRP3 or PGLYRP4 or ENSOARG00020003263 or PGLYRP1

95. HMR_9530, EC 3.5.1.26
   H2O + N4-(acetyl-beta-D-glucosaminyl)asparagine → aspartate + H+ + N-acetyl-beta-D-glucosaminylamine  (cytosol)
   Genes: AGA

96. HMR_9531, EC 3.5.1.52
   4-N-(n-acetyl-D-glucosaminyl)-protein + H2O → N-acetyl-beta-D-glucosaminylamine + peptide-L-aspartate  (cytosol)
   Genes: NGLY1

97. HMR_9532, EC 1.14.11.16
   AKG + O2 + peptide-L-aspartate → CO2 + peptide-3-hydroxy-L-aspartate + succinate  (cytosol)
   Genes: HIF1AN or ASPH

98. HMR_9535, EC 2.7.11.4
   3-methyl-2-oxobutanoate-dehydrogenase-phosphate + ADP ⇌ 3-methyl-2-oxobutanoate-dehydrogenase + ATP + H+  (cytosol)
   Genes: BCKDK

99. HMR_9536, EC 3.1.4.43
   H2O + sn-glycero-3-phospho-1-inositol → glycerol + H+ + inositol-1-phosphate  (cytosol)
   Genes: ANXA3

100. HMR_9537, EC 3.1.4.44
   H2O + sn-glycero-3-phospho-1-inositol → H+ + inositol + sn-glycerol-3-phosphate  (cytosol)
   Genes: GDE1

101. HMR_9538, EC 1.6.5.2, 1.10.99.2
   H+ + NADH + vitamin K ⇌ NAD+ + reduced vitamin K  (cytosol)
   Genes: NQO2 or NQO1 or ENSOARG00020020806

102. HMR_9541, EC 2.3.2.8
   H+ + L-arginyl-protein + tRNA(arg) ⇌ [protein] + L-arginyl-tRNA(arg)  (cytosol)
   Genes: ATE1

103. HMR_9577, EC 2.7.11.1, 2.7.11.8, 2.7.11.9, 2.7.11.10, 2.7.11.11, 2.7.11.12, 2.7.11.13, 2.7.11.17, 2.7.11.21, 2.7.11.22, 2.7.11.24, 2.7.11.25, 2.7.11.30, 2.7.12.1, 2.7.12.2
   [protein] + ATP → ADP + phosphoprotein  (cytosol)
   Genes: (TGFBR1 and TGFBR2) or (CHUK and IKBKB) or (TRPM7 and TRPM6) or (CSNK2A1 and CSNK2A2) or (BRAF and RAF1) or ((ENSOARG00020012435 or CDK8) and CDK19) or STK25 or TESK2 or CDK4 or PRKACB or CDK13 or KALRN or MAST2 or PKN1 or PRKD3 or ENSOARG00020000834 or LRRK2 or EIF2AK2 or EIF2AK3 or MKNK1 or UHMK1 or PRKACA or TNIK or NEK11 or BUB1 or HUNK or MAP3K13 or PRKCI or MAP3K20 or PAK2 or ENSOARG00020002599 or DAPK1 or RIPK4 or ENSOARG00020002856 or ENSOARG00020002895 or TLK1 or MAP4K4 or PLK3 or MELK or CSNK2A1 or ENSOARG00020003277 or PRKCG or PKN3 or MYO3B or NEK5 or CDKL2 or CDK7 or NEK3 or LRRK1 or PRKCQ or CAMK2B or MAST4 or PSKH1 or PRKD1 or LATS2 or HIPK2 or BRSK1 or MAP3K9 or CDK2 or AKT3 or IRAK4 or CSNK1G3 or DYRK2 or ENSOARG00020005555 or TSSK1B or MAST3 or ENSOARG00020005680 or WEE2 or PIM3 or DCLK1 or TESK1 or STK39 or RIPK2 or PKN2 or IRAK3 or MARK4 or ATR or BMPR2 or RIPK1 or PRKCSH or DSTYK or STK32C or AURKC or ROCK1 or ENSOARG00020007391 or DAPK2 or BMP2K or CHEK2 or MAPK12 or MAPK11 or TBK1 or PRKCZ or MAP2K1 or CDK18 or PRKAA1 or CDC7 or STK36 or MAP3K2 or ENSOARG00020008386 or CSNK2A2 or SRPK2 or PRKG2 or STK35 or ENSOARG00020008783 or ENSOARG00020008829 or MYLK4 or PLK2 or ENSOARG00020008887 or MASTL or EIF2AK4 or SLK or RPS6KA4 or STK17A or TSSK4 or CSNK1E or DYRK4 or PRKCA or ENSOARG00020009501 or ILK or BRSK2 or PAK6 or MAP3K1 or MAP2K5 or MARK1 or IKBKE or NEK6 or CDK17 or ENSOARG00020009902 or ROCK2 or ENSOARG00020010362 or HIPK3 or ACVR2B or PBK or MAP2K7 or MAST1 or PRKAR1A or PRKDC or DYRK3 or MAP4K3 or PRKCH or MAPKAPK2 or PRKAR2B or NEK7 or MAPK9 or GAK or CLK2 or CDK3 or MAPK15 or ENSOARG00020011525 or ENSOARG00020011547 or ENSOARG00020011571 or STK4 or NEK1 or DMPK or CAMK2A or CDKL5 or CDKL4 or STK16 or RPS6KB1 or RPS6KB2 or MAP4K2 or ENSOARG00020012649 or VRK3 or CDK14 or MOK or CDC42BPG or CAMKK2 or CDK5 or CDC42BPB or SPEG or CAMK2D or WNK1 or MAP3K15 or MAP3K21 or ENSOARG00020014736 or VRK1 or CDK12 or FASTK or TTK or MAPK3 or MARK3 or CSNK2B or MAP3K10 or ERN1 or ACVR1B or PRKD2 or STK11 or MAPK4 or ACVRL1 or CLK4 or TRIO or AURKA or CDK6 or ARAF or RIOK2 or CAMKK1 or DYRK1B or ENSOARG00020016005 or CDK9 or NUAK1 or SIK2 or RPS6KA3 or MAP2K2 or CLK1 or ENSOARG00020016517 or DAPK3 or PRKAG2 or TAOK2 or MAP2K4 or WEE1 or SGK2 or DYRK1A or CHEK1 or NEK9 or TAOK1 or STK10 or RPS6KA5 or MAPK10 or MLKL or PIK3R4 or PIM2 or ENSOARG00020018716 or CIT or PLK4 or MAP3K12 or PRKAR1B or ULK4 or MAP3K3 or GTF2F1 or AKT1 or TSSK6 or AMHR2 or CDC42BPA or MAP3K11 or LATS1 or ENSOARG00020020090 or RPS6KC1 or MAP3K8 or BMPR1B or HIPK1 or RPS6KA6 or ENSOARG00020020356 or CDK10 or MAPKAPK5 or CAMK1G or LIMK1 or ENSOARG00020020794 or LIMK2 or CSNK1G2 or ENSOARG00020020967 or STK26 or NEK8 or CAMK4 or CILK1 or PRKAA2 or TSSK3 or ACVR1 or MAP3K6 or ACVR1C or STK33 or STK32A or CDKL1 or CDKL3 or ENSOARG00020022344 or IRAK1 or MAP4K5 or PRKG1 or DCLK2 or NEK2 or TLK2 or SNRK or WNK4 or CDK15 or PRKAR2A or RPS6KA1 or ENSOARG00020022940 or MAP4K1 or SRPK1 or ULK1 or MKNK2 or CAMK2G or MAPK14 or MARK2 or MAPK13 or MAP3K5 or PINK1 or ULK3 or PRKCD or MAK or STK38 or CLK3 or EIF2AK1 or CSNK1G1 or SMG1 or STK3 or STK32B or IRAK2 or CDK1 or WNK3 or NLK or ENSOARG00020024237 or NEK4 or PNCK or PAK5 or SIK3 or MINK1 or PLK1 or RIOK1 or ERN2 or ACVR2A or PRKCB or PAK3 or CAMK1 or PRP4K or MYO3A or PAK1 or ENSOARG00020025525 or MAP3K14 or MAPK6 or BCR or RIOK3 or SBK1 or MAP2K6 or OXSR1 or SGK3 or MAP3K4 or MAPK1 or CSNK1D or MAPKAPK3 or RPS6KA2 or MAP2K3 or ENSOARG00020026313 or PKMYT1 or BMPR1A or MAPK7 or MAPK8 or ULK2

104. HMR_9578, EC 3.1.3.16
   H2O + phosphoprotein → [protein] + H+ + Pi  (cytosol)
   Genes: (PPP3R1 and PPP3CA) or ((ENSOARG00020011360 or ENSOARG00020015275 or ENSOARG00020015280) and (ENSOARG00020022273 or ENSOARG00020023835)) or ((ENSOARG00020011360 or ENSOARG00020015275 or ENSOARG00020015280) and (ENSOARG00020006789 or ENSOARG00020019784 or ENSOARG00020019785) and PPP2R2A) or ENSOARG00020000497 or DUSP12 or ENSOARG00020001183 or ILKAP or PPP1R3A or PPM1G or STYXL2 or DUSP16 or PPEF2 or SSH1 or PPP1CB or DUSP15 or PPM1B or DUSP29 or ENSOARG00020006598 or CTDSP1 or ENSOARG00020007850 or DUSP6 or ENSOARG00020009032 or DUSP11 or ENSOARG00020009348 or RPAP2 or DUSP8 or ENSOARG00020009880 or ENSOARG00020010129 or PPM1D or DUSP10 or PPP1R3C or SSH3 or DUSP26 or PPP1CA or CTDP1 or EPM2A or PPP5C or PHLPP2 or PTPMT1 or PPP1R1B or CDKN3 or DUSP5 or ENSOARG00020015494 or PPP1CC or SSH2 or PPP4C or PPM1E or DUSP19 or PPP2R1B or PPP2R3A or ENSOARG00020017745 or DUSP1 or CTDSP2 or ENSOARG00020019786 or PPP3CC or ENSOARG00020021459 or PPP3CB or PPP2R2B or PPP2R2C or UBLCP1 or STYXL1 or ENSOARG00020023589 or PPM1K or DUSP4 or DUSP9 or PHLPP1 or ENSOARG00020025807 or PPM1M or DUSP7 or PPM1F

105. HMR_9543, EC 2.3.2.5
   L-glutaminyl-peptide → 5-oxoprolyl-peptide + NH3  (cytosol)
   Genes: QPCT

106. HMR_9544, EC 1.8.4.11
   H2O + oxidized thioredoxin + peptide-L-methionine ⇌ peptide-L-methionine-(S)-S-oxide + thioredoxin  (cytosol)
   Genes: MSRA

107. HMR_9545, EC 1.4.3.13
   H2O + O2 + peptidyl-L-lysyl-peptide → H2O2 + NH4+ + peptidyl-allysyl-peptide  (cytosol)
   Genes: LOX

108. HMR_9546, EC 6.5.1.4
   AMP + PPi + RNA-terminal-2,3-cyclic-phosphate ⇌ ATP + RNA-3-terminal-phosphate  (cytosol)
   Genes: RTCA or RCL1

109. HMR_9547, EC 2.7.8.17
   lysosomal-enzyme-D-mannose + UDP-N-acetylglucosamine ⇌ lysosomal-enzyme-N-acetyl-D-glucosaminyl-phospho-D-mannose + UMP  (cytosol)
   Genes: GNPTAB

110. HMR_9549, EC 2.1.1.98
   H+ + peptide-2-[3-carboxy-3-(methylammonio)propyl]-L-histidine + SAH ⇌ peptide-2-(3-carboxy-3-aminopropyl)-L-histidine + SAM  (cytosol)
   Genes: ENSOARG00020002452

111. HMR_9550, EC 1.16.1.8
   2 [methionine synthase]-cob(II)alamin + NADPH + 2 SAM ⇌ 2 [methionine synthase]-methylcob(I)alamin + H+ + NADP+ + 2 SAH  (cytosol)
   Genes: MTRR

112. HMR_9551, EC 3.5.1.88
   formyl-L-methionyl-peptide + H2O → formate + H+ + methionyl-peptide  (cytosol)
   Genes: ENSOARG00020009143

113. HMR_9552, EC 3.6.1.52
   diphospho-myo-inositol-polyphosphate + H2O → H+ + myo-inositol-polyphosphate + Pi  (cytosol)
   Genes: ENSOARG00020012168 or ENSOARG00020012251 or ENSOARG00020012367 or NUDT3

114. HMR_9553, EC 1.14.11.4
   AKG + O2 + procollagen-L-lysine → CO2 + procollagen-5-hydroxy-L-lysine + succinate  (cytosol)
   Genes: PLOD2 or PLOD1 or PLOD3

115. GTP:5-Hydroxy-L-Lysine O-Phosphotransferase, EC 2.7.1.81
   GTP + L-hydroxylysine ⇌ GDP + 5-Phosphonooxy-L-lysine  (cytosol)
   Genes: HYKK

116. 5-Phosphonooxy-L-Lysine Phospho-Lyase, EC 4.2.3.134
   H2O + 5-Phosphonooxy-L-lysine → 2-aminoadipate 6-semialdehyde + H+ + NH3 + Pi  (cytosol)
   Genes: PHYKPL

117. HMR_9554, EC 3.1.1.77
   3-(acyloxy)acyl group of bacterial toxin + 2 H2O → 3-hydroxyacyl group of bacterial toxin + 2 H+ + 2 fatty acid pool  (cytosol)
   Genes: AOAH

118. HMR_9555, EC 3.2.1.21
   cis-beta-D-glucosyl-2-hydroxycinnamate + H2O → cis-2-hydroxycinnamate + glucose + H+  (cytosol)
   Genes: ENSOARG00020014356

119. HMR_9556, EC 3.2.1.23
   H2O + lactose-6-phosphate → lactose + Pi  (extracellular)
   Genes: GLB1L and LCT and ENSOARG00020024808
   Evidence: PMID 3109378

120. HMR_9557, EC 1.2.1.41
   H+ + N-acetyl-L-glutamate-5-phosphate + NADPH → N-acetyl-L-glutamate 5-semialdehyde + NADP+ + Pi  (mitochondria)
   Genes: ALDH18A1

121. HMR_9558, EC 3.1.3.18
   2-phosphoglycolate + H2O → glycolate + Pi  (cytosol)
   Genes: PGP

122. HMR_9559, EC 2.7.7.15
   CTP + H+ + N-trimethyl-2-aminoethylphosphonate → CMP-N-trimethyl-2-aminoethylphosphonate + PPi  (cytosol)
   Genes: PCYT1A or PCYT1B

123. HMR_9560, EC 2.7.7.14
   2-aminoethylphosphonate + CTP + H+ → CMP-2-aminoethylphosphonate + PPi  (cytosol)
   Genes: PCYT2

124. HMR 9561
   H2O + retinyl palmitate → H+ + palmitate + retinol  (extracellular)
   Genes: CLPS
   Evidence: PMID 10769148, 8017323

125. HMR_9562, EC 1.4.3.6, 1.4.3.21, 1.4.3.22
   N-methylputrescine + O2 → 1-methylpyrrolinium + H+ + H2O2 + NH3  (cytosol)
   Genes: AOC1 or ENSOARG00020021709 or ENSOARG00020021890 or ENSOARG00020022200 or AOC2

126. HMR_9563, EC 1.2.1.3
   H2O + NAD+ + perillyl aldehyde → 2 H+ + NADH + perillic acid  (cytosol)
   Genes: ENSOARG00020001921 or ENSOARG00020002020 or ENSOARG00020002445 or ALDH7A1 or ALDH2 or ENSOARG00020023199 or ENSOARG00020026416

127. HMR_9564, EC 1.2.1.4, 1.2.1.5
   H2O + NAD+ + perillyl aldehyde → 2 H+ + NADH + perillic acid  (mitochondria)
   Genes: ENSOARG00020002020 or ENSOARG00020002445 or ALDH7A1 or ALDH2

128. HMR_9565, EC 4.2.1.18
   H2O + trans-2-methyl-5-isopropylhexa-2,5-dienoyl-CoA → 3-hydroxy-2,6-dimethyl-5-methylene-heptanoyl-CoA  (mitochondria)
   Genes: AUH

129. HMR_9566, EC 5.3.3.-, 5.3.3.8
   H2O + trans-2-methyl-5-isopropylhexa-2,5-dienoyl-CoA → 3-hydroxy-2,6-dimethyl-5-methylene-heptanoyl-CoA  (peroxisome)
   Genes: EHHADH

130. HMR_9567, EC 4.2.1.18
   cis-2-methyl-5-isopropylhexa-2,5-dienoyl-CoA + H2O → 3-hydroxy-2,6-dimethyl-5-methylene-heptanoyl-CoA  (mitochondria)
   Genes: AUH

131. HMR_9568
   cis-2-methyl-5-isopropylhexa-2,5-dienoyl-CoA + H2O → 3-hydroxy-2,6-dimethyl-5-methylene-heptanoyl-CoA  (peroxisome)
   Genes: EHHADH

132. HMR_9570, EC 3.6.1.17
   H2O + P1,P4-bis(5-adenosyl)-tetraphosphate → AMP + ATP + 2 H+  (cytosol)
   Genes: NUDT2 or ENSOARG00020020386

133. HMR_9571, EC 2.3.2.2
   gamma-glutamyl-beta-cyanoalanine + H2O → glutamate + H+ + L-3-cyanoalanine  (extracellular)
   Genes: GGT6 or GGT7 or GGT5 or ENSOARG00020025649
   Evidence: PMID 1968061

134. HMR_9572, EC 2.3.2.2
   glutamate + 2 H+ + L-3-cyanoalanine → CO2 + gamma-glutamyl-3-aminopropiononitrile + H2O  (extracellular)
   Genes: GGT6 or GGT7 or GGT5 or ENSOARG00020025649
   Evidence: PMID 1968061

135. HMR_9573, EC 2.4.1.17
   4-hydroxy-all-trans-retinyl-acetate + UDP-glucuronate → H+ + rac-4-hydroxy-4-O-(beta-D-glucuronide)-all-trans-retinyl-acetate + UDP  (cytosol)
   Genes: ENSOARG00020001098 or UGT1A6 or ENSOARG00020015402 or ENSOARG00020015572
   Evidence: PMID 10702251

136. HMR_9574, EC 2.4.1.17
   4-hydroxy-all-trans-retinyl-acetate + UDP-glucuronate → H+ + rac-4-hydroxy-4-O-(beta-D-glucuronide)-all-trans-retinyl-acetate + UDP  (endoplasmic reticulum)
   Genes: ENSOARG00020001098 or UGT1A6 or ENSOARG00020015402 or ENSOARG00020015572
   Evidence: PMID 10702251

137. HMR_9575, EC 2.1.1.13
   5-methyltetrahydropteroyltri-L-glutamate + selenohomocysteine → selenomethionine + tetrahydropteroyltri-L-glutamate  (cytosol)
   Genes: MTR

138. HMR_9579, EC 2.7.11.1
   ATP + protamine → ADP + O-phosphoprotamine  (cytosol)
   Genes: (BRAF and RAF1) or (STK4 and STK3) or (TRPM7 and TRPM6) or (CSNK2A1 and CSNK2A2) or KALRN or MAST2 or ENSOARG00020000834 or LRRK2 or EIF2AK2 or EIF2AK3 or MKNK1 or UHMK1 or TNIK or NEK11 or BUB1 or HUNK or PAK2 or DAPK1 or RIPK4 or ENSOARG00020002895 or TLK1 or MAP4K4 or MELK or MYO3B or NEK5 or NEK3 or LRRK1 or MAST4 or PSKH1 or LATS2 or HIPK2 or BRSK1 or AKT3 or IRAK4 or CSNK1G3 or ENSOARG00020005555 or TSSK1B or MAST3 or WEE2 or PIM3 or DCLK1 or STK39 or RIPK2 or IRAK3 or MARK4 or ATR or RIPK1 or PRKCSH or DSTYK or STK32C or AURKC or ROCK1 or DAPK2 or BMP2K or CHEK2 or CDC7 or STK36 or ENSOARG00020008386 or SRPK2 or STK35 or ENSOARG00020008783 or MYLK4 or MASTL or EIF2AK4 or SLK or RPS6KA4 or STK17A or TSSK4 or CSNK1E or ENSOARG00020009501 or ILK or BRSK2 or PAK6 or MARK1 or NEK6 or ENSOARG00020009902 or ROCK2 or ENSOARG00020010362 or HIPK3 or MAST1 or PRKAR1A or PRKDC or MAP4K3 or MAPKAPK2 or PRKAR2B or NEK7 or GAK or ENSOARG00020011525 or ENSOARG00020011547 or NEK1 or DMPK or STK16 or RPS6KB1 or RPS6KB2 or MAP4K2 or VRK3 or CDC42BPG or CDC42BPB or SPEG or WNK1 or MAP3K21 or ENSOARG00020014736 or VRK1 or MARK3 or ERN1 or TRIO or AURKA or ARAF or RIOK2 or ENSOARG00020016005 or NUAK1 or SIK2 or RPS6KA3 or ENSOARG00020016517 or DAPK3 or TAOK2 or WEE1 or SGK2 or CHEK1 or NEK9 or TAOK1 or STK10 or RPS6KA5 or MLKL or PIK3R4 or PIM2 or ENSOARG00020018716 or CIT or PRKAR1B or ENSOARG00020019508 or ULK4 or GTF2F1 or AKT1 or TSSK6 or CDC42BPA or LATS1 or ENSOARG00020020090 or RPS6KC1 or HIPK1 or RPS6KA6 or ENSOARG00020020356 or MAPKAPK5 or LIMK1 or ENSOARG00020020794 or LIMK2 or CSNK1G2 or STK26 or NEK8 or TSSK3 or STK33 or STK32A or ENSOARG00020022344 or IRAK1 or MAP4K5 or DCLK2 or NEK2 or TLK2 or SNRK or WNK4 or PRKAR2A or RPS6KA1 or ENSOARG00020022940 or MAP4K1 or SRPK1 or ULK1 or MKNK2 or MARK2 or PINK1 or ULK3 or STK38 or EIF2AK1 or CSNK1G1 or SMG1 or STK32B or IRAK2 or WNK3 or ENSOARG00020024237 or NEK4 or PAK5 or SIK3 or MINK1 or RIOK1 or ERN2 or PAK3 or PRP4K or MYO3A or PAK1 or ENSOARG00020025525 or BCR or RIOK3 or SBK1 or OXSR1 or SGK3 or CSNK1D or MAPKAPK3 or RPS6KA2 or ENSOARG00020026313 or PKMYT1 or ULK2

139. Formation of Alanylalanine, EC 6.3.2.4
   ATP + 2 D-alanine → ADP + H+ + Pi + D-alanyl-D-alanine  (cytosol)

140. HMR_9806, EC 5.3.4.1
   2 GSH + insulin-(SS) → GSSG + Insulin-(SH)2  (cytosol)
   Genes: PDIA4 or PDIA3 or PDIA5 or PDIA6 or TMX3 or P4HB

141. HMR_9488, EC 2.7.11.19
   2 [phosphorylase B] + 4 ATP → [phosphorylase A] + 4 ADP  (cytosol)
   Genes: (ENSOARG00020014933 and PHKA1) or CALM2 or PHKA2 or ENSOARG00020014681 or CALM1 or PHKG2

142. HMR_9489, EC 3.1.3.17
   [phosphorylase A] + 4 H2O → 2 [phosphorylase B] + 4 H+ + 4 Pi  (cytosol)

143. HMR_9493, EC 2.7.11.18
   [myosin light chain] + ATP → [myosin light chain]-phosphate + ADP  (cytosol)
   Genes: MYLK or MYLK3 or MYLK2 or MYLK4 or OBSL1

144. HMR_9494, EC 3.1.3.53
   [myosin light chain]-phosphate + H2O → [myosin light chain] + H+ + Pi  (cytosol)

145. HMR_9516, EC 3.1.3.43
   [pyruvate dehydrogenase (acetyl transferring)]-phosphate + H2O → [pyruvate dehydrogenase (acetyl transferring)] + Pi  (cytosol)
   Genes: PDP1 or PDP2

146. HMR_9517, EC 2.7.11.2
   [pyruvate dehydrogenase (acetyl transferring)] + ATP → [pyruvate dehydrogenase (acetyl transferring)]-phosphate + ADP + H+  (cytosol)
   Genes: PDK1 or PDK2 or PDK4 or PDK3

147. HMR_9539, EC 1.1.4.1
   H2O + oxidized dithiothreitol + vitamin K → dithiothreitol + vitamin K epoxide  (cytosol)
   Genes: VKORC1

148. HMR_9540, EC 4.4.1.16
   dithiothreitol + selenocysteine → alanine + H+ + oxidized dithiothreitol + selenide  (cytosol)
   Genes: SCLY